# Arginine biosynthesis - Pseudomonas moorei
KEGG pathway pmor00220
Organism: Pseudomonas moorei (Prokaryotes > Bacteria > other Gammaproteobacteria > Pseudomonas)
The steps and any description are KEGG's general ones. This genome's genes are matched to them by orthology.
Class: Metabolism > Amino acid metabolism

Ornithine biosynthesis, glutamate => ornithine (module M00028, complete in this genome):
(1) L-Glutamate => N-Acetyl-L-glutamate. Acetyl-CoA + L-Glutamate <=> CoA + N-Acetyl-L-glutamate (R00259, EC 2.3.1.1). Catalysed by glutamate N-acetyltransferase / amino-acid N-acetyltransferase: argJ (PMm318_A00340); amino-acid N-acetyltransferase: argA (PMm318_A09590).
(2) N-Acetyl-L-glutamate => N-Acetyl-L-glutamate 5-phosphate. ATP + N-Acetyl-L-glutamate <=> ADP + N-Acetyl-L-glutamate 5-phosphate (R02649, EC 2.7.2.8). Catalysed by acetylglutamate kinase: argB (PMm318_A10710).
(3) N-Acetyl-L-glutamate 5-phosphate => N-Acetyl-L-glutamate 5-semialdehyde. N-Acetyl-L-glutamate 5-semialdehyde + Orthophosphate + NADP+ <=> N-Acetyl-L-glutamate 5-phosphate + NADPH + H+ (R03443, EC 1.2.1.38). Catalysed by N-acetyl-gamma-glutamyl-phosphate reductase: argC (PMm318_A06450).
(4) N-Acetyl-L-glutamate 5-semialdehyde => N-Acetylornithine. N-Acetylornithine + 2-Oxoglutarate <=> N-Acetyl-L-glutamate 5-semialdehyde + L-Glutamate (R02283, EC 2.6.1.11). Catalysed by acetylornithine/N-succinyldiaminopimelate aminotransferase: PMm318_A07060, PMm318_A21460.
(5) N-Acetylornithine => L-Ornithine. N-Acetylornithine + H2O <=> Acetate + L-Ornithine (R00669, EC 3.5.1.16). Catalysed by acetylornithine deacetylase: argE_1 (PMm318_A09600), argE_2 (PMm318_A48710). Alternatively: N-Acetylornithine + L-Glutamate <=> L-Ornithine + N-Acetyl-L-glutamate (R02282, EC 2.3.1.35). Catalysed by glutamate N-acetyltransferase / amino-acid N-acetyltransferase: argJ.

Arginine biosynthesis, ornithine => arginine (module M00844, complete in this genome):
(1) Carbamoyl phosphate + L-Ornithine => L-Citrulline. Carbamoyl phosphate + L-Ornithine <=> Orthophosphate + L-Citrulline (R01398, EC 2.1.3.3). Catalysed by ornithine carbamoyltransferase: argF (PMm318_A01200), PMm318_A43620.
(2) L-Citrulline + L-Aspartate => N-(L-Arginino)succinate. ATP + L-Citrulline + L-Aspartate <=> AMP + Diphosphate + N-(L-Arginino)succinate (R01954, EC 6.3.4.5). Catalysed by argininosuccinate synthase: PMm318_A01100.
(3) N-(L-Arginino)succinate => L-Arginine + Fumarate. N-(L-Arginino)succinate <=> Fumarate + L-Arginine (R01086, EC 4.3.2.1). Catalysed by argininosuccinate lyase: argH_1 (PMm318_A10210), argH_2 (PMm318_A35050).

Ornithine-ammonia cycle (module M00978, partly present):
(1) Ammonia => L-Glutamine. ATP + L-Glutamate + Ammonia <=> ADP + Orthophosphate + L-Glutamine (R00253, EC 6.3.1.2). Catalysed by glutamine synthetase: PMm318_A09450, PMm318_A09470, glnA (PMm318_A14980), PMm318_A37220, PMm318_A41600, PMm318_A47530, PMm318_A47690, PMm318_A48780, PMm318_A59390.
(2) L-Glutamine => Carbamoyl phosphate. 2 ATP + L-Glutamine + HCO3- + H2O <=> 2 ADP + Orthophosphate + L-Glutamate + Carbamoyl phosphate (R00575, EC 6.3.5.5). Catalysed by carbamoyl-phosphate synthase large subunit: carB (PMm318_A19520); carbamoyl-phosphate synthase small subunit: carA (PMm318_A19510).
(3) Carbamoyl phosphate => L-Citrulline. Reaction R01398 (argF, PMm318_A43620), as in step 1 of module M00844.
(4) L-Citrulline => N-(L-Arginino)succinate. Reaction R01954 (PMm318_A01100), as in step 2 of module M00844.
(5) N-(L-Arginino)succinate => L-Arginine. Reaction R01086 (argH_1, argH_2), as in step 3 of module M00844.
(6) L-Arginine => CO2 + Ammonia. Reaction R13308. No gene is listed for this step.

Further reactions:
N-Acetyl-L-citrulline => L-Citrulline. N-Acetyl-L-citrulline + H2O <=> Acetate + L-Citrulline (R09107, EC 3.5.1.16). Catalysed by acetylornithine deacetylase: argE_1, argE_2.
L-Glutamate <=> Ammonia. L-Glutamate + NAD+ + H2O <=> 2-Oxoglutarate + Ammonia + NADH + H+ (R00243, EC 1.4.1.2). Catalysed by glutamate dehydrogenase: PMm318_A45730.
Ammonia <=> Carbamoyl phosphate. ATP + Ammonia + HCO3- <=> ADP + Carbamoyl phosphate + H2O (R00150, EC 2.7.2.2). Catalysed by carbamate kinase: arcC (PMm318_A43630).
L-Glutamate <=> Ammonia. L-Glutamate + NADP+ + H2O <=> 2-Oxoglutarate + Ammonia + NADPH + H+ (R00248, EC 1.4.1.4). Catalysed by glutamate dehydrogenase (NADP+): gdhA (PMm318_A04200).
L-Arginine <=> L-Citrulline. L-Arginine + H2O <=> L-Citrulline + Ammonia (R00552, EC 3.5.3.6). Catalysed by arginine deiminase: arcA (PMm318_A43610).
L-Glutamine => Ammonia. L-Glutamine + H2O <=> L-Glutamate + Ammonia (R00256, EC 3.5.1.38, 6.3.5.5). Catalysed by carbamoyl-phosphate synthase large subunit: carB; carbamoyl-phosphate synthase small subunit: carA; glutamin-(asparagin-)ase: PMm318_A31550.
Urea <=> Urea-1-carboxylate. ATP + Urea + HCO3- <=> ADP + Orthophosphate + Urea-1-carboxylate (R00774, EC 6.3.4.6). Catalysed by urea/guanidine carboxylase: uca (PMm318_A25160).
Urea-1-carboxylate => CO2. Urea-1-carboxylate + H2O <=> 2 CO2 + 2 Ammonia (R00005, EC 3.5.1.54). Catalysed by allophanate hydrolase: atzF (PMm318_A25150).
Urea => Ammonia + HCO3-. Urea + 2 H2O <=> HCO3- + 2 Ammonia (R13420, EC 3.5.1.5). Catalysed by urease subunit alpha: ureC (PMm318_A17540); urease subunit beta: PMm318_A17550; urease subunit gamma: ureA (PMm318_A17580).
2-Oxoglutarate => L-Glutamate. L-Alanine + 2-Oxoglutarate <=> Pyruvate + L-Glutamate (R00258, EC 2.6.1.2). Catalysed by alanine-synthesizing transaminase: PMm318_A28730.
2-Oxoglutarate => L-Glutamate. L-Aspartate + 2-Oxoglutarate <=> Oxaloacetate + L-Glutamate (R00355, EC 2.6.1.1). Catalysed by aspartate aminotransferase: PMm318_A57340.

Modules complete in this genome:
Ornithine biosynthesis, glutamate => ornithine (M00028)
Arginine biosynthesis, ornithine => arginine (M00844)
